MapMan bin: Protein modification > phosphorylation > AGC protein kinase superfamily
Species: Malus domestica
Database: MapMan bin assignment (PLAZA 5.0)
Identifier: 18.4.6
Parent bin: Protein modification > phosphorylation
Child terms with annotated genes: Protein modification > phosphorylation > AGC protein kinase superfamily > protein kinase (MAST) (5); Protein modification > phosphorylation > AGC protein kinase superfamily > protein kinase (PDK) (2); Protein modification > phosphorylation > AGC protein kinase superfamily > protein kinase (AGC-VI/PKA) (4); Protein modification > phosphorylation > AGC protein kinase superfamily > protein kinase (AGC-VII/NDR) (12); Protein modification > phosphorylation > AGC protein kinase superfamily > protein kinase (AGC-VIII) (27)

Protein modification > phosphorylation > AGC protein kinase superfamily > protein kinase (MAST) (5):
MD14G1238200, MD00G1104600, MD07G1256300, MD06G1231400, MD06G1231500

Protein modification > phosphorylation > AGC protein kinase superfamily > protein kinase (PDK) (2):
MD01G1098600, MD07G1165300

Protein modification > phosphorylation > AGC protein kinase superfamily > protein kinase (AGC-VI/PKA) (4):
- MD01G1002000
- MD12G1190400
- MD04G1176100
- MD06G1183400

Protein modification > phosphorylation > AGC protein kinase superfamily > protein kinase (AGC-VII/NDR) (12):
- MD02G1084400
- MD05G1194400
- MD15G1055000
- MD05G1265100
- MD13G1215300
- MD10G1181100
- MD16G1220500
- MD10G1242800
- MD15G1211700
- MD08G1101000
- MD15G1082200
- MD08G1066200

Protein modification > phosphorylation > AGC protein kinase superfamily > protein kinase (AGC-VIII) (27):
MD00G1109900, MD02G1036300, MD02G1212600, MD03G1023600, MD03G1029500, MD05G1145700, MD05G1164900, MD05G1211600, MD05G1241000, MD05G1276300, MD07G1108800, MD09G1025200, MD09G1026700, MD09G1043200, MD10G1145100, MD10G1154200, MD10G1219300, MD10G1339900, MD11G1028700, MD11G1032900, MD11G1119700, MD11G1159800, MD12G1021500, MD14G1018600, MD15G1176500,
MD17G1026400, MD17G1044700
